L-cysteine biosynthesis in Falsochrobactrum ovis

Class: Amino-acid biosynthesis. Proteins placed by automatic annotation (unreviewed entries).

Sub-pathway: L-cysteine from L-serine
Step 1 of 2: serine O-acetyltransferase (EC 2.3.1.30). Genes: C7374_102253 (A0A364JY78)
  L-serine + acetyl-CoA = O-acetyl-L-serine + CoA [RHEA:24560]
